Organism: Erigeron canadensis
Source: MapMan bin assignment (PLAZA 5.0)

Genes assigned to this bin (6):
ECA232G1291, ECA234G1265, ECA236G0097, ECA246G0153, ECA246G2003, ECA247G2904

MapMan bin: Protein modification > phosphorylation > protein serine/threonine phosphatase superfamily > PPM/PP2C Mn/Mg-dependent phosphatase families > clade H phosphatase
Identifier: 18.4.25.2.8
Parent bin: Protein modification > phosphorylation > protein serine/threonine phosphatase superfamily > PPM/PP2C Mn/Mg-dependent phosphatase families
